One subsystem of sjapgem S.japonica carotenoid curated, a genome-scale metabolic model of Saccharina japonica: 12 reactions and 6 genes.

- lanosterol + oxygen + H+ + NADPH → 14-hydroxylanosterol + NADP+ + H2O in the cytosol. lanosterol 14-hydroxylase, encoded by SJ05072.
- H+ + 14-hydroxylanosterol + NADPH + oxygen → 14-oxolanosterol + NADP+ + 2 H2O in the cytosol. 14-hydroxylanosterol 14-dehydrogenase, encoded by SJ05072.
- 14-oxolanosterol + NADPH + oxygen → formate + 4,4-dimethyl-cholesta-8,14,24-trienol + NADP+ + H2O in the cytosol. 14-oxolanosterol deformylase, encoded by SJ05072.
- NADPH + H+ + 4,4-dimethyl-cholesta-8,14,24-trienol → 4,4-dimethylzymosterol + NADP+ in the cytosol. 14-demethyllanosterol Δ14 reductase, encoded by SJ12265.
- 4α-carboxy-4β-methyl-5α-cholesta-8,24-dien-3β-ol + NAD(P)+ → 3-dehydro-4-methylzymosterol + NAD(P)H + CO2 in the cytosol. 4α-carboxy-4β-methyl-5α-cholesta-8,24-dien-3β-ol 3-dehydrogenase (decarboxylating), encoded by SJ04782.
- NADPH + H+ + 3-dehydro-4-methylzymosterol → NADP+ + 4α-methyl-zymosterol in the cytosol. 3-keto sterol reductase, encoded by SJ14725.
- 4α-carboxy-5α-cholesta-8,24-dien-3β-ol + NAD(P)+ → CO2 + NAD(P)H + zymosterone in the cytosol. 4α-carboxy-5α-cholesta-8,24-dien-3β-ol:NAD(P)+ 3-dehydrogenase (decarboxylating), encoded by SJ04782.
- NADPH + zymosterone + H+ → zymosterol + NADP+ in the cytosol. zymosterol 3-dehydrogenase, encoded by SJ14725.
- zymosterol → 5α-cholesta-7,24-dien-3β-ol in the cytosol. delta8,24-Cholestadien-3beta-ol delta7-delta8-isomerase, no gene assigned.
- 5α-cholesta-7,24-dien-3β-ol + 2 a ferrocytochrome b5 + oxygen + 2 H+ → 7-dehydrodesmosterol + 2 a ferricytochrome b5 + 2 H2O in the cytosol. RXN-11887, encoded by SJ11625.
- NADPH + 7-dehydrodesmosterol + H+ → NADP+ + desmosterol in the cytosol. 7-dehydrodesmosterol-reductase, encoded by SJ02661.
- H+ + NADPH + desmosterol → NADP+ + cholesterol in the cytosol. rxn01063, no gene assigned.

Subsystem: cholesterol biosynthesis III (via desmosterol)